Pyrimidine catabolism in Geminicoccus roseus DSM 18922
Subsystem of EMBL GEMs Geminicoccus roseus DSM 18922, a genome-scale metabolic model of Geminicoccus roseus DSM 18922. It holds 3 reactions and 3 genes.
The model file names no subsystems; reactions are grouped by the subsystem or pathway that their identifiers have in BiGG, VMH, KEGG or MetaCyc, so a group may be only a fragment of its pathway.

1. Dihydropyrimidinase (5,6-dihydrouracil) (DHPM1), EC 3.5.2.2
   5,6-dihydrouracil + H2O => H+ + N-Carbamoyl-beta-alanine  (cytosol)
   Genes: WP_084507180.1

2. B-ureidopropionase (UPPN), EC 3.5.1.6
   2 H+ + H2O + N-Carbamoyl-beta-alanine => Beta-Alanine + CO2 + Ammonium  (cytosol)
   Genes: WP_027132991.1

3. Dihydrouracil dehydrogenase (NADP) (DURAD), EC 1.3.1.2
   5,6-dihydrouracil + NADP+ <=> H+ + NADPH + Uracil  (cytosol)
   Genes: WP_027133279.1

Genes: WP_084507180.1, WP_027133279.1, WP_027132991.1